Organism: Leptidea sinapis. Proteins placed by automatic annotation (unreviewed entries).

Sub-pathway: phosphatidylglycerol from CDP-diacylglycerol
Step 1 of 2: CDP-diacylglycerol--glycerol-3-phosphate 1-phosphatidyltransferase (EC 2.7.8.5). Genes: LSINAPIS_LOCUS2295 (A0A5E4PSY5)
  a CDP-1,2-diacyl-sn-glycerol + sn-glycerol 3-phosphate = a 1,2-diacyl-sn-glycero-3-phospho-(1'-sn-glycero-3'-phosphate) + CMP + H(+) [RHEA:12593]

Pathway: phosphatidylglycerol biosynthesis (phospholipid metabolism) in Leptidea sinapis.
